NAD(+) biosynthesis in Seonamhaeicola marinus

Class: Cofactor biosynthesis. Proteins placed by automatic annotation (unreviewed entries).

Sub-pathway: iminoaspartate from L-aspartate (oxidase route)
Step 1 of 1: L-aspartate oxidase (EC 1.4.3.16). Genes: nadB (FUA24_14035, A0A5D0HVC2)
  L-aspartate + O2 = iminosuccinate + H2O2 [RHEA:25876]

Sub-pathway: quinolinate from L-kynurenine
Step 1 of 3: kynurenine 3-monooxygenase (EC 1.14.13.9). Genes: kmo (FUA24_05460, A0A5D0IMF6)
  L-kynurenine + NADPH + O2 + H(+) = 3-hydroxy-L-kynurenine + NADP(+) + H2O [RHEA:20545]
Step 2 of 3: kynureninase (EC 3.7.1.3). Genes: kynU (FUA24_05450, A0A5D0ILQ9)
  L-kynurenine + H2O = anthranilate + L-alanine + H(+) [RHEA:16813]
  3-hydroxy-L-kynurenine + H2O = 3-hydroxyanthranilate + L-alanine + H(+) [RHEA:25143]
Step 3 of 3: 3-hydroxyanthranilate 3,4-dioxygenase (EC 1.13.11.6). Genes: nbaC (FUA24_05480, A0A5D0IKL2)
  3-hydroxyanthranilate + O2 = (2Z,4Z)-2-amino-3-carboxymuconate 6-semialdehyde [RHEA:17953]

Sub-pathway: quinolinate from iminoaspartate
Step 1 of 1: quinolinate synthase (EC 2.5.1.72). Genes: nadA (FUA24_14030, A0A5D0HT05)
  iminosuccinate + dihydroxyacetone phosphate = quinolinate + phosphate + 2 H2O + H(+) [RHEA:25888]

Sub-pathway: nicotinate D-ribonucleotide from quinolinate
Step 1 of 1: nicotinate-nucleotide diphosphorylase (carboxylating) (EC 2.4.2.19). Genes: nadC (FUA24_00745, A0A5D0JHY3)
  nicotinate beta-D-ribonucleotide + CO2 + diphosphate = quinolinate + 5-phospho-alpha-D-ribose 1-diphosphate + 2 H(+) [RHEA:12733]

Sub-pathway: deamido-NAD(+) from nicotinate D-ribonucleotide
Step 1 of 1: nicotinate-nucleotide adenylyltransferase (EC 2.7.7.18). Genes: nadD (FUA24_13690, A0A5D0HY38)
  nicotinate beta-D-ribonucleotide + ATP + H(+) = deamido-NAD(+) + diphosphate [RHEA:22860]

Sub-pathway: NAD(+) from deamido-NAD(+) (ammonia route)
Step 1 of 1: NAD(+) synthase (EC 6.3.1.5). Genes: nadE (FUA24_16280, A0A5D0HVB4)
  deamido-NAD(+) + NH4(+) + ATP = AMP + diphosphate + NAD(+) + H(+) [RHEA:21188]

Not placed at a step:
Other members. Genes: nadA (FUA24_23365, A0A5D0HCP7)
